Organism: Qingshengfaniella alkalisoli. Proteins placed by automatic annotation (unreviewed entries).

Sub-pathway: S-adenosyl-L-methionine from L-methionine
Step 1 of 1: methionine adenosyltransferase (EC 2.5.1.6). Genes: metK (FPZ52_02845, A0A5B8IQY5)
  L-methionine + ATP + H2O = S-adenosyl-L-methionine + phosphate + diphosphate [RHEA:21080]

Pathway: S-adenosyl-L-methionine biosynthesis (amino-acid biosynthesis) in Qingshengfaniella alkalisoli.
